Organism: Flavobacterium album. Proteins placed by automatic annotation (unreviewed entries).

Sub-pathway: XMP from IMP
Step 1 of 1: IMP dehydrogenase (EC 1.1.1.205). Genes: guaB (HYN59_13780, A0A2S1R0A6)
  IMP + NAD(+) + H2O = XMP + NADH + H(+) [RHEA:11708]

Pathway: XMP biosynthesis via de novo pathway (purine metabolism) in Flavobacterium album.
